Glycerol degradation via glycerol kinase pathway in Tsuneonella aeria

Class: Polyol metabolism. Proteins placed by automatic annotation (unreviewed entries).

Sub-pathway: sn-glycerol 3-phosphate from glycerol
Step 1 of 1: glycerol kinase (EC 2.7.1.30). Genes: glpK (GRI40_03515, A0A6I4TAF0)
  glycerol + ATP = sn-glycerol 3-phosphate + ADP + H(+) [RHEA:21644]
